158841.3 (emmamglass/ProbioticsAndWomensHealth): Taurine and hypotaurine metabolism
Organism: Leminorella richardii
3 reactions and 4 genes.
The model file names no subsystems; reactions are grouped by the subsystem or pathway that their identifiers have in BiGG, VMH, KEGG or MetaCyc, so a group may be only a fragment of its pathway.
Identifiers like achr:C2U31_11105 are KEGG genes, often of other species, which seem to stand in for this genome's matching genes.

- ATP + Acetate ⇌ ADP + Acetylphosphate in the cytosol. Acetate Kinase (Ec:2.7.2.1) (EC 2.7.2.15), encoded by achr:C2U31_11105 or lri:NCTC12151_02313.
- Phosphate + Acetyl-CoA ⇌ CoA + Acetylphosphate in the cytosol. Acetyl-Coa:Phosphate Acetyltransferase (EC 2.3.1.8), encoded by lri:NCTC12151_02314.
- Taurine + (5-L-Glutamyl)-peptide ⇌ 5-Glutamyl-taurine + Peptide in the cytosol. (5-L-Glutamyl)-Peptide:Taurine 5-Glutamyltransferase (EC 2.3.2.2), encoded by lri:NCTC12151_03704.